A KEGG organism pathway
Organism: Octopus sinensis (East Asian common octopus) (Eukaryotes > Animals > other Protostomes > Mollusks)
The steps and any description are KEGG's general ones. This genome's genes are matched to them by orthology.

[Genes]
115218388: SWI/SNF-related matrix-associated actin-dependent regulator of chromatin subfamily A member 5 isoform X1 [K11654; EC 5.6.2.-]
115224223: bromodomain adjacent to zinc finger domain protein 1A isoform X1 [K11655]
115220347: tyrosine-protein kinase BAZ1B isoform X1 [K11658]
115220806: bromodomain adjacent to zinc finger domain protein 2B isoform X1 [K26167]
115209843: chromatin accessibility complex protein 1 [K11656]
115214768: DNA polymerase epsilon subunit 3 isoform X1 [K02326; EC 2.7.7.7]
115231478: DNA polymerase epsilon subunit 3-like [K02326; EC 2.7.7.7]
115211046: nucleosome-remodeling factor subunit BPTF isoform X1 [K11728]
115223241: histone-binding protein RBBP4 isoform X1 [K10752]
115209786: chromatin complexes subunit BAP18 isoform X1 [K23406]
115226524: histone deacetylase 2 isoform X1 [K06067; EC 3.5.1.98]
115220257: methyl-CpG-binding domain protein 2 isoform X2 [K11590]
115210243: metastasis-associated protein MTA3 [K11660]
115223169: transcriptional repressor p66-beta isoform X2 [K23194]
115229497: cyclin-dependent kinase 2-associated protein 2-like isoform X1 [K26454]
115218519: probable global transcription activator SNF2L2 isoform X1 [K11647; EC 5.6.2.-]
115226882: LOW QUALITY PROTEIN: ATP-dependent helicase brm-like [K11647; EC 5.6.2.-]
115228400: LOW QUALITY PROTEIN: probable global transcription activator SNF2L2 [K11647; EC 5.6.2.-]
115229038: LOW QUALITY PROTEIN: transcription activator BRG1-like [K11647; EC 5.6.2.-]
115222565: SWI/SNF-related matrix-associated actin-dependent regulator of chromatin subfamily B member 1 isoform X1 [K11648]
115213527: SWI/SNF complex subunit SMARCC1 isoform X1 [K11649]
115216480: SWI/SNF-related matrix-associated actin-dependent regulator of chromatin subfamily D member 1 isoform X1 [K11650]
115214120: actin, cytoplasmic [K05692]
115214121: actin, cytoplasmic [K05692]
115215241: actin, cytoplasmic-like [K05692]
115230652: actin-5C-like [K05692]
115230924: actin-2-like [K05692]
115232513: actin, adductor muscle [K05692]
115211790: actin-like protein 6B [K11652]
115212735: B-cell CLL/lymphoma 7 protein family member A isoform X1 [K25605]
115220018: trithorax group protein osa isoform X1 [K11653]
115216323: zinc finger protein ubi-d4 isoform X1 [K13196]
115225720: AT-rich interactive domain-containing protein 2 isoform X1 [K11765]
115225947: protein polybromo-1 isoform X1 [K11757]
115212918: bromodomain-containing protein 7 isoform X2 [K11723]
115212792: chromatin-remodeling ATPase INO80-like [K11665; EC 5.6.2.-]
115224340: INO80 complex subunit B isoform X1 [K11666]
115227342: uncharacterized protein LOC115227342 [K11666]
115216688: INO80 complex subunit C [K11667]
115213347: INO80 complex subunit D isoform X1 [K11668]
115213220: INO80 complex subunit E-like [K11669]
115224334: INO80 complex subunit E [K11669]
115216485: uncharacterized protein LOC115216485 [K11670]
115218421: nuclear factor related to kappa-B-binding protein isoform X1 [K11671]
115222876: microspherule protein 1-like [K11674]
115214967: ubiquitin carboxyl-terminal hydrolase isozyme L5 isoform X1 [K05610; EC 3.4.19.12]
115217649: ruvB-like 1 [K04499; EC 5.6.2.4]
115212068: ruvB-like 2 [K11338; EC 5.6.2.3]
115224331: actin-related protein 5 [K11672]
115218310: actin-related protein 8 [K11673]
115217000: transcriptional repressor protein YY1 isoform X2 [K09201]
115222464: LOW QUALITY PROTEIN: helicase domino-like [K11661; EC 5.6.2.-]
115226969: DNA methyltransferase 1-associated protein 1 [K11324]
115209400: YEATS domain-containing protein 4 [K11341]
115213137: vacuolar protein sorting-associated protein 72 homolog isoform X2 [K11664]
115228150: vacuolar protein sorting-associated protein 72 homolog [K11664]
115209111: histone H2A-like [K11251]
115213931: core histone macro-H2A.1 isoform X3 [K11251]
115215479: histone H2A-like [K11251]
115215531: histone H2A [K11251]
115215532: histone H2A [K11251]
115215533: histone H2A-like [K11251]
115215536: histone H2A [K11251]
115215544: histone H2A [K11251]
115215634: LOW QUALITY PROTEIN: histone H2A [K11251]
115215722: histone H2A-like [K11251]
115215871: histone H2A-like [K11251]
115215906: histone H2A-like [K11251]
115215909: histone H2A-like [K11251]
115216616: histone H2A [K11251]
115217844: histone H2A-like [K11251]
115221745: histone H2A-like [K11251]
115223636: histone H2A, sperm-like [K11251]
115225123: histone H2A-like [K11251]
115225125: histone H2A-like [K11251]
115225126: histone H2A-like [K11251]
115225128: histone H2A-like [K11251]
115225132: histone H2A-like [K11251]
115225371: histone H2A-like [K11251]
115225376: histone H2A-like [K11251]
115226611: histone H2A-like [K11251]
115226612: histone H2A-like [K11251]
115226613: histone H2A-like [K11251]
115226615: histone H2A-like [K11251]
115226616: histone H2A-like [K11251]
115227269: histone H2A-beta, sperm-like [K11251]
115227271: histone H2A-beta, sperm-like [K11251]
115227524: histone H2A-beta, sperm-like [K11251]
115227809: histone H2A-like [K11251]
115227815: histone H2A-like [K11251]
115227883: histone H2A-beta, sperm-like [K11251]
115228486: histone H2A-beta, sperm-like [K11251]
115228859: histone H2A-beta, sperm-like [K11251]
115228860: histone H2A-beta, sperm-like [K11251]
115229604: histone H2A-like [K11251]
115229632: histone H2A-beta, sperm-like [K11251]
115229633: histone H2A-beta, sperm-like [K11251]
115229725: histone H2A-like [K11251]
115230421: histone H2A-beta, sperm-like [K11251]
115230422: histone H2A-beta, sperm-like [K11251]
115230423: histone H2A-beta, sperm-like [K11251]
115230622: histone H2A-like [K11251]
115230759: histone H2A-beta, sperm-like [K11251]
115230760: histone H2A-beta, sperm-like [K11251]
115231062: histone H2A-like [K11251]
115231066: histone H2A-like [K11251]
115231511: histone H2A-beta, sperm-like [K11251]
115231514: histone H2A-beta, sperm-like [K11251]
115232386: histone H2A.V [K11251]
115231171: actin-related protein 6 [K11662]
115223851: zinc finger HIT domain-containing protein 1 [K11663]
115216407: transformation/transcription domain-associated protein-like [K08874]
115217856: mortality factor 4-like protein 1 [K11339]
115217873: mortality factor 4-like protein 1 isoform X1 [K11339]
115223547: MRG/MORF4L-binding protein [K11343]
115219317: bromodomain-containing protein 8 isoform X1 [K11321]
115210350: inhibitor of growth protein 3 isoform X1 [K11319]
115213115: enhancer of polycomb homolog 1-like [K11322]
115223240: chromatin modification-related protein MEAF6 isoform X2 [K11344]
115212052: histone acetyltransferase KAT5-like [K11304; EC 2.3.1.48]

The pathway described above: ATP-dependent chromatin remodeling - Octopus sinensis (East Asian common octopus)
KEGG pathway osn03082
Class: Genetic Information Processing > Chromosome
